Path2Models BMID000000140951: Arginine and proline metabolism
Organism: Lodderomyces elongisporus (strain ATCC 11503 / CBS 2605 / JCM 1781 / NBRC 1676 / NRRL YB-4239)
45 reactions and 34 genes.
The model assigns no subsystems; reactions are grouped by the KEGG pathway of their KEGG reaction, so a group may be only a fragment of its pathway. Arrows are two-way because the pipeline did not curate directions.

1. 2-(Nomega-L-arginino)succinate arginine-lyase (fumarate-forming) (MNXR782_i), EC 4.3.2.1
   L-argininium(1+) + fumarate(2-) ⇌ (N(omega)-L-arginino)succinate(1-)  (intracellular)
   Genes: LELG_05173
   KEGG R01086

2. L-Citrulline:L-aspartate ligase (AMP-forming) (MNXR783_i), EC 6.3.4.5
   H(+) + diphosphate(3-) + AMP + (N(omega)-L-arginino)succinate(1-) ⇌ L-citrulline zwitterion + ATP + L-aspartate(1-)  (intracellular)
   Genes: LELG_00525
   KEGG R01954

3. Carbamoyl-phosphate:L-ornithine carbamoyltransferase (MNXR3940_i), EC 2.1.3.3
   H(+) + L-citrulline zwitterion + phosphate ⇌ L-ornithinium(1+) + carbamoyl phosphate(2-)  (intracellular)
   Genes: LELG_04841
   KEGG R01398

4. L-Arginine amidinohydrolase (MNXR780_i), EC 3.5.3.1
   H2O + L-argininium(1+) ⇌ L-ornithinium(1+) + urea  (intracellular)
   Genes: LELG_04059
   KEGG R00551

5. N2-Acetyl-L-ornithine:L-glutamate N-acetyltransferase (MNXR33559_i), EC 2.3.1.35
   L-ornithinium(1+) + N-acetyl-L-glutamate(2-) ⇌ N(2)-acetyl-L-ornithine zwitterion + L-glutamate  (intracellular)
   Genes: LELG_05508
   KEGG R02282

6. N2-Acetyl-L-ornithine:2-oxoglutarate aminotransferase (MNXR30610_i), EC 2.6.1.11
   2-oxoglutarate + N(2)-acetyl-L-ornithine zwitterion ⇌ 2-acetamido-5-oxopentanoate + L-glutamate  (intracellular)
   Genes: LELG_04450
   KEGG R02283

7. N-acetyl-L-glutamate-5-semialdehyde:NADP+ 5-oxidoreductase (phosphrylating) (MNXR571_i), EC 1.2.1.38
   H(+) + N-acetyl-L-gamma-glutamyl phosphate(3-) + NADPH ⇌ 2-acetamido-5-oxopentanoate + NADP(+) + phosphate  (intracellular)
   Genes: LELG_00689 or LELG_00690
   KEGG R03443

8. L-Glutamate:NADP+ oxidoreductase (deaminating) (MNXR33333_i), EC 1.4.1.13, 1.4.1.2, 1.4.1.3, 1.4.1.4
   H2O + NADP(+) + L-glutamate ⇌ H(+) + NH4(+) + 2-oxoglutarate + NADPH  (intracellular)
   Genes: LELG_04591 or LELG_00559 or LELG_01933
   KEGG R00248

9. L-glutamate:NAD+ oxidoreductase (deaminating) (MNXR32818_i), EC 1.4.1.2, 1.4.1.3, 1.4.1.4
   H2O + NAD(+) + L-glutamate ⇌ H(+) + NADH(2-) + NH4(+) + 2-oxoglutarate  (intracellular)
   Genes: LELG_01933 or LELG_04591 or LELG_00559
   KEGG R00243

10. L-Ornithine:2-oxo-acid aminotransferase (MNXR32762_i), EC 2.6.1.13
   L-ornithinium(1+) + 2-oxoglutarate ⇌ L-glutamic 5-semialdehyde zwitterion + L-glutamate  (intracellular)
   Genes: LELG_04331
   KEGG R00667

11. L-Glutamate 5-semialdehyde:NAD+ oxidoreductase (MNXR32297_i), EC 1.5.1.12
   H2O + L-glutamic 5-semialdehyde zwitterion + NAD(+) ⇌ 2 H(+) + NADH(2-) + L-glutamate  (intracellular)
   Genes: LELG_03981
   KEGG R00245

12. L-Glutamate:ammonia ligase (ADP-forming) (MNXR32767_i), EC 6.3.1.2
   H(+) + L-glutamine zwitterion + ADP + phosphate ⇌ NH4(+) + ATP + L-glutamate  (intracellular)
   Genes: LELG_03466
   KEGG R00253

13. (S)-1-pyrroline-5-carboxylate:NAD+ oxidoreductase (MNXR32068_i), EC 1.5.1.-, 1.5.1.12
   2 H2O + (S)-1-pyrroline-5-carboxylate + NAD(+) ⇌ H(+) + NADH(2-) + L-glutamate  (intracellular)
   Genes: LELG_03981
   KEGG R00707

14. (S)-1-pyrroline-5-carboxylate:NADP+ oxidoreductase (MNXR32829_i), EC 1.5.1.12
   2 H2O + (S)-1-pyrroline-5-carboxylate + NADP(+) ⇌ H(+) + NADPH + L-glutamate  (intracellular)
   Genes: LELG_03981
   KEGG R00708

15. acetyl-CoA:L-glutamate N-acetyltransferase (MNXR30582_i), EC 2.1.4.1, 2.3.1.1
   H(+) + CoA + N-acetyl-L-glutamate(2-) ⇌ acetyl-CoA(4-) + L-glutamate  (intracellular)
   Genes: LELG_01772 or LELG_05508
   KEGG R00259

16. L-erythro-4-hydroxyglutamate:2-oxoglutarate aminotransferase (MNXR59766_i), EC 2.6.1.1, 2.6.1.23
   2-oxoglutarate + 4-hydroxy-L-glutamate(1-) ⇌ L-glutamate + D-4-hydroxy-2-oxoglutarate  (intracellular)
   Genes: LELG_00624 or LELG_03070
   KEGG R05052

17. D-Aspartate:2-oxoglutarate aminotransferase (MNXR59767_i), EC 2.6.1.21
   4-hydroxy-L-glutamate(1-) + oxaloacetate ⇌ D-4-hydroxy-2-oxoglutarate + D-aspartate(1-)  (intracellular)
   Genes: LELG_00624 or LELG_03070
   KEGG R05053

18. ATP:L-glutamate 5-phosphotransferase (MNXR32778_i), EC 2.7.2.11
   ATP + L-glutamate ⇌ L-gamma-glutamyl phosphate(2-) + ADP  (intracellular)
   Genes: LELG_05241
   KEGG R00239

19. L-glutamate-5-semialdehyde:NADP+ 5-oxidoreductase (phosphorylating) (MNXR2454_i), EC 1.2.1.41
   H(+) + L-gamma-glutamyl phosphate(2-) + NADPH ⇌ L-glutamic 5-semialdehyde zwitterion + NADP(+) + phosphate  (intracellular)
   Genes: LELG_03041
   KEGG R03313

20. L-Proline:NADP+ 5-oxidoreductase (MNXR55820_i), EC 1.5.1.2
   2 H(+) + (S)-1-pyrroline-5-carboxylate + NADPH ⇌ L-proline + NADP(+)  (intracellular)
   Genes: LELG_04301
   KEGG R01251

21. trans-4-Hydroxy-L-proline:NADP+ 5-oxidoreductase (MNXR3012_i), EC 1.5.1.12, 1.5.1.2
   H(+) + H(+) + NADPH + 1-pyrroline-3-hydroxy-5-carboxylate ⇌ NADP(+) + trans-4-hydroxy-L-proline zwitterion  (intracellular)
   Genes: LELG_04301
   KEGG R03293

22. trans-4-Hydroxy-L-proline:NAD+ 5-oxidoreductase (MNXR3011_i), EC 1.5.1.12, 1.5.1.2
   H(+) + H(+) + NADH(2-) + 1-pyrroline-3-hydroxy-5-carboxylate ⇌ NAD(+) + trans-4-hydroxy-L-proline zwitterion  (intracellular)
   Genes: LELG_04301
   KEGG R03291

23. trans-4-Hydroxy-L-proline:(acceptor) oxidoreductase (MNXR59472_i), EC 1.5.-.-, 1.5.1.12, 1.5.99.8
   H(+) + FADH2 + 1-pyrroline-3-hydroxy-5-carboxylate ⇌ trans-4-hydroxy-L-proline zwitterion + FAD  (intracellular)
   Genes: LELG_04301
   KEGG R03295

24. L-Proline:NAD+ 5-oxidoreductase (MNXR4062_i), EC 1.5.1.2, 1.5.99.8
   H(+) + H(+) + NADH(2-) + (S)-1-pyrroline-5-carboxylate ⇌ L-proline + NAD(+)  (intracellular)
   Genes: LELG_04301
   KEGG R01248

25. L-1-Pyrroline-3-hydroxy-5-carboxylate:NAD+ oxidoreductase (MNXR26532_i), EC 1.5.1.-, 1.5.1.12
   2 H2O + NAD(+) + 1-pyrroline-3-hydroxy-5-carboxylate ⇌ H(+) + NADH(2-) + 4-hydroxy-L-glutamate(1-)  (intracellular)
   Genes: LELG_03981
   KEGG R04444

26. L-1-Pyrroline-3-hydroxy-5-carboxylate:NADP+ oxidoreductase (MNXR26535_i), EC 1.5.1.12
   2 H2O + NADP(+) + 1-pyrroline-3-hydroxy-5-carboxylate ⇌ H(+) + 4-hydroxy-L-glutamate(1-) + NADPH  (intracellular)
   Genes: LELG_03981
   KEGG R04445

27. L-erythro-4-Hydroxyglutamate:NAD+ oxidoreductase (MNXR54919_i), EC 1.5.1.12, 1.5.99.8
   H2O + L-4-hydroxyglutamate semialdehyde + NAD(+) ⇌ 2 H(+) + NADH(2-) + 4-hydroxy-L-glutamate(1-)  (intracellular)
   Genes: LELG_03981
   KEGG R05051

28. 4-aminobutanal:NAD+ 1-oxidoreductase (MNXR337_i), EC 1.2.1.-, 1.2.1.19, 1.2.1.3
   H2O + 4-ammoniobutanal + NAD(+) ⇌ 2 H(+) + NADH(2-) + 4-aminobutanoate  (intracellular)
   Genes: LELG_01092 or LELG_01093 or LELG_01444 or LELG_05045
   KEGG R02549

29. 4-Aminobutyraldehyde:NAD+ oxidoreductase (MNXR14923_i), EC 1.2.1.3
   H2O + 4-ammoniobutanal + NADP(+) ⇌ 2 H(+) + 4-aminobutanoate + NADPH  (intracellular)
   Genes: LELG_01092 or LELG_01093 or LELG_01444 or LELG_05045
   KEGG R01986

30. N4-Acetylaminobutanal:NAD+ oxidoreductase (MNXR3689_i), EC 1.2.1.3
   2 H(+) + NADH(2-) + 4-acetamidobutanoate ⇌ 4-acetamidobutanal + H2O + NAD(+)  (intracellular)
   Genes: LELG_01092 or LELG_01093 or LELG_01444 or LELG_05045
   KEGG R05050

31. L-proline:(acceptor) oxidoreductase (MNXR56693_i), EC 1.5.99.8
   H(+) + AH2 + (S)-1-pyrroline-5-carboxylate ⇌ L-proline + an oxidized electron acceptor  (intracellular)
   Genes: LELG_04301
   KEGG R01253

32. L-Glutamine amidohydrolase (MNXR32746_i), EC 1.4.1.13, 1.4.7.1, 3.5.1.2, 3.5.1.38, 4.3.3.6, 6.3.5.4, 6.3.5.5
   H2O + L-glutamine zwitterion ⇌ NH4(+) + L-glutamate  (intracellular)
   Genes: LELG_03466
   KEGG R00256

33. 4-Guanidinobutanamide amidohydrolase (MNXR55041_i), EC 3.5.1.4
   H2O + 4-guanidiniumylbutanamide(1+) ⇌ 4-guanidinobutanoic acid zwitterion + NH4(+)  (intracellular)
   Genes: LELG_04572 or LELG_05156 or LELG_05157
   KEGG R03180

34. urea-1-carboxylate amidohydrolase (MNXR681_i), EC 3.5.1.54
   3 H(+) + urea-1-carboxylate + H2O ⇌ 2 CO(2) + 2 NH4(+)  (intracellular)
   Genes: LELG_01799
   KEGG R00005

35. S-adenosyl-L-methionine carboxy-lyase [(5-deoxy-5-adenosyl)(3-aminopropyl)methylsulfonium-forming] (MNXR484_i), EC 4.1.1.50
   H(+) + S-adenosyl-L-methionine ⇌ CO(2) + S-adenosylmethioninaminium  (intracellular)
   Genes: LELG_03726
   KEGG R00178

36. S-adenosylmethioninamine:putrescine 3-aminopropyltransferase (MNXR4892_i), EC 2.5.1.16
   H(+) + spermidine(3+) + 5'-S-methyl-5'-thioadenosine ⇌ putrescine + S-adenosylmethioninaminium  (intracellular)
   Genes: LELG_02419
   KEGG R01920

37. S-adenosylmethioninamine:spermidine 3-aminopropyltransferase (MNXR4895_i), EC 2.5.1.16, 2.5.1.22
   H(+) + 5'-S-methyl-5'-thioadenosine + spermine(4+) ⇌ spermidine(3+) + S-adenosylmethioninaminium  (intracellular)
   Genes: LELG_02419
   KEGG R02869

38. Agmatine amidinohydrolase (MNXR558_i), EC 3.5.3.11
   H2O + agmatinium(2+) ⇌ urea + putrescine  (intracellular)
   Genes: LELG_04769
   KEGG R01157

39. L-ornithine carboxy-lyase (putrescine-forming) (MNXR3986_i), EC 4.1.1.17
   H(+) + L-ornithinium(1+) ⇌ putrescine + CO(2)  (intracellular)
   Genes: LELG_01350
   KEGG R00670

40. Urea:carbon-dioxide ligase (ADP-forming) (MNXR5299_i), EC 6.3.4.6
   H(+) + urea-1-carboxylate + ADP + phosphate ⇌ urea + ATP + bicarbonate  (intracellular)
   Genes: LELG_01799
   KEGG R00774

41. Creatinine iminohydrolase (MNXR5481_i), EC 3.5.4.1, 3.5.4.21
   H(+) + creatinine + H2O ⇌ NH4(+) + N-methylhydantoin  (intracellular)
   Genes: LELG_04716
   KEGG R02922

42. N2-Acetyl-L-ornithine amidohydrolase (MNXR437_i), EC 3.5.1.14, 3.5.1.16
   H2O + N(2)-acetyl-L-ornithine zwitterion ⇌ L-ornithinium(1+) + acetate  (intracellular)
   Genes: LELG_05508
   KEGG R00669

43. ATP:N-acetyl-L-glutamate 5-phosphotransferase (MNXR382_i), EC 2.7.2.8
   ATP + N-acetyl-L-glutamate(2-) ⇌ N-acetyl-L-gamma-glutamyl phosphate(3-) + ADP  (intracellular)
   Genes: LELG_00689 or LELG_00690
   KEGG R02649

44. D-Proline:oxygen oxidoreductase (MNXR1789_i), EC 1.4.3.3
   H(+) + hydrogen peroxide + 1-pyrroline-2-carboxylate ⇌ dioxygen + D-proline zwitterion  (intracellular)
   Genes: LELG_01575
   KEGG R02894

45. cis-4-Hydroxy-D-proline:oxygen oxidoreductase (deaminating) (MNXR5468_i), EC 1.4.3.3
   H(+) + 4-hydroxy-1-pyrroline-2-carboxylate + hydrogen peroxide ⇌ cis-4-hydroxy-D-proline zwitterion + dioxygen  (intracellular)
   Genes: LELG_01575
   KEGG R04221